Lysine degradation - Drosophila arizonae
KEGG pathway daz00310
Organism: Drosophila arizonae (Eukaryotes > Animals > Insects > Diptera)
Genes are placed on KEGG's reference pathway by orthology. The organism may not use every step.
Class: Metabolism > Amino acid metabolism

Lysine degradation, lysine => saccharopine => acetoacetyl-CoA (module M00032, partly present):
1) L-Lysine => N6-(L-1,3-Dicarboxypropyl)-L-lysine. N6-(L-1,3-Dicarboxypropyl)-L-lysine + NADP+ + H2O <=> L-Lysine + 2-Oxoglutarate + NADPH + H+ (R00716, EC 1.5.1.8). Catalysed by alpha-aminoadipic semialdehyde synthase: LKRSDH (108609826).
2) N6-(L-1,3-Dicarboxypropyl)-L-lysine <=> L-2-Aminoadipate 6-semialdehyde. N6-(L-1,3-Dicarboxypropyl)-L-lysine + NAD+ + H2O <=> L-Glutamate + L-2-Aminoadipate 6-semialdehyde + NADH + H+ (R02313, EC 1.5.1.9). Catalysed by alpha-aminoadipic semialdehyde synthase: LKRSDH.
3) L-2-Aminoadipate 6-semialdehyde => L-2-Aminoadipate. Reaction R03102 or R03103. No gene is listed for this step.
4) L-2-Aminoadipate <=> 2-Oxoadipate. Reaction R01939. No gene is listed for this step.
5) 2-Oxoadipate + Enzyme N6-(lipoyl)lysine => [Dihydrolipoyllysine-residue succinyltransferase] S-glutaryldihydrolipoyllysine. 2-Oxoadipate + Enzyme N6-(lipoyl)lysine <=> [Dihydrolipoyllysine-residue succinyltransferase] S-glutaryldihydrolipoyllysine + CO2 (R01940, EC 1.2.4.-). Catalysed by 2-oxoadipate dehydrogenase E1 component: 108621342. Alternatively: 2-Oxoadipate + Thiamin diphosphate <=> 4-Carboxy-1-hydroxybutyryl-ThPP + CO2 (R13166, EC 1.2.4.-). Catalysed by 2-oxoadipate dehydrogenase E1 component: 108621342. Then: 4-Carboxy-1-hydroxybutyryl-ThPP + Enzyme N6-(lipoyl)lysine <=> [Dihydrolipoyllysine-residue succinyltransferase] S-glutaryldihydrolipoyllysine + Thiamin diphosphate (R13167, EC 1.2.4.-). Catalysed by 2-oxoadipate dehydrogenase E1 component: 108621342.
6) [Dihydrolipoyllysine-residue succinyltransferase] S-glutaryldihydrolipoyllysine => Glutaryl-CoA. Glutaryl-CoA + Enzyme N6-(dihydrolipoyl)lysine <=> CoA + [Dihydrolipoyllysine-residue succinyltransferase] S-glutaryldihydrolipoyllysine (R02571, EC 2.3.1.61). Catalysed by 2-oxoglutarate dehydrogenase E2 component (dihydrolipoamide succinyltransferase): 108616331, 108616342.
  Alternative to steps 5-6: 2-Oxoadipate => Glutaryl-CoA. 2-Oxoadipate + CoA + NAD+ <=> Glutaryl-CoA + CO2 + NADH + H+ (R01933, EC 1.2.1.-). Catalysed by dihydrolipoyl dehydrogenase: 108614286; 2-oxoglutarate dehydrogenase E2 component (dihydrolipoamide succinyltransferase): 108616331, 108616342; 2-oxoadipate dehydrogenase E1 component: 108621342.
7) New starting compound: Enzyme N6-(dihydrolipoyl)lysine => Enzyme N6-(lipoyl)lysine. Enzyme N6-(dihydrolipoyl)lysine + NAD+ <=> Enzyme N6-(lipoyl)lysine + NADH + H+ (R07618, EC 1.8.1.4). Catalysed by dihydrolipoyl dehydrogenase: 108614286.
8) From the product of step 6: Glutaryl-CoA => Crotonoyl-CoA. Glutaryl-CoA + Electron-transferring flavoprotein <=> Crotonoyl-CoA + Reduced electron-transferring flavoprotein + CO2 (R02488, EC 1.3.8.6). Catalysed by glutaryl-CoA dehydrogenase: 108611400.
9) Crotonoyl-CoA => (S)-3-Hydroxybutanoyl-CoA. (S)-3-Hydroxybutanoyl-CoA <=> Crotonoyl-CoA + H2O (R03026, EC 4.2.1.17). Catalysed by enoyl-CoA hydratase: Echs1 (108616337); enoyl-CoA hydratase / long-chain 3-hydroxyacyl-CoA dehydrogenase: Mtpalpha (108610802).
10) (S)-3-Hydroxybutanoyl-CoA <=> Acetoacetyl-CoA. Reaction R01975. No gene is listed for this step.

Further reactions:
  Acetoacetyl-CoA => Acetyl-CoA. 2 Acetyl-CoA <=> CoA + Acetoacetyl-CoA (R00238, EC 2.3.1.9). Catalysed by acetyl-CoA C-acetyltransferase: Acat2 (108613855), Acat1 (108618284).
  Protein lysine => Procollagen 5-hydroxy-L-lysine. Protein lysine + 2-Oxoglutarate + Oxygen <=> Procollagen 5-hydroxy-L-lysine + Succinate + CO2 (R03376, EC 1.14.11.4). Catalysed by procollagen-lysine,2-oxoglutarate 5-dioxygenase, invertebrate: Plod (108612599).
  Procollagen 5-hydroxy-L-lysine => 5-(D-Galactosyloxy)-L-lysine-procollagen. UDP-alpha-D-galactose + Procollagen 5-hydroxy-L-lysine <=> UDP + 5-(D-Galactosyloxy)-L-lysine-procollagen (R03380, EC 2.4.1.50). Catalysed by collagen beta-1,O-galactosyltransferase: 108611330.
  L-Hydroxylysine => 5-Phosphooxy-L-lysine. GTP + L-Hydroxylysine <=> GDP + 5-Phosphooxy-L-lysine (R03378, EC 2.7.1.81). Catalysed by hydroxylysine kinase: 108610532.
  Protein lysine => Protein N6-methyl-L-lysine. Protein lysine + S-Adenosyl-L-methionine <=> Protein N6-methyl-L-lysine + S-Adenosyl-L-homocysteine (R03875, EC 2.1.1.354, 2.1.1.355, 2.1.1.356, 2.1.1.357, 2.1.1.359, 2.1.1.360, 2.1.1.361, 2.1.1.367, 2.1.1.60). Catalysed by [histone H3]-lysine9 N-methyltransferase (ecotropic virus integration site 1 protein): ham (108611799); [histone H3]-lysine4 N-trimethyltransferase ASH1L: ash1 (108612540); [histone H3]-lysine4 N-trimethyltransferase MLL1: trx (108621479); [histone H3]-lysine4 N-trimethyltransferase MLL3: trr (108618116); [histone H3]-lysine9 N-trimethyltransferase SUV39H: 108608606; [histone H3]-lysine9 N-trimethyltransferase EHMT: G9a (108619746); [histone H3]-lysine4 N-trimethyltransferase SETD1: Set1 (108608902); [histone H3]-lysine36 N-trimethyltransferase: Set2 (108614554), 108619464; [histone H3]-lysine36 N-dimethyltransferase NSD2: NSD (108611016); [histone H3]-lysine4/36 N-trimethyltransferase SMYD: Smyd3 (108619880); [histone H3]-lysine79 N-trimethyltransferase: gpp (108621847); [histone H4]-lysine20 N-methyltransferase SETD8: Set8 (108621090); [histone H3]-lysine27 N-trimethyltransferase EZH2: E(z) (108614083); [histone H3]-lysine36 N-dimethyltransferase SETMAR: 108608863; calmodulin-lysine N-methyltransferase: 108612006.
  Protein N6-methyl-L-lysine => Protein N6,N6-dimethyl-L-lysine. S-Adenosyl-L-methionine + Protein N6-methyl-L-lysine <=> S-Adenosyl-L-homocysteine + Protein N6,N6-dimethyl-L-lysine (R04866, EC 2.1.1.354, 2.1.1.355, 2.1.1.356, 2.1.1.357, 2.1.1.359, 2.1.1.360, 2.1.1.362, 2.1.1.60). Catalysed by [histone H3]-lysine4 N-trimethyltransferase ASH1L: ash1; [histone H3]-lysine4 N-trimethyltransferase MLL1: trx; [histone H3]-lysine4 N-trimethyltransferase MLL3: trr; [histone H3]-lysine9 N-trimethyltransferase SUV39H: 108608606; [histone H3]-lysine9 N-trimethyltransferase EHMT: G9a; [histone H3]-lysine4 N-trimethyltransferase SETD1: Set1; [histone H3]-lysine36 N-trimethyltransferase: Set2, 108619464; [histone H3]-lysine36 N-dimethyltransferase NSD2: NSD; [histone H3]-lysine4/36 N-trimethyltransferase SMYD: Smyd3; [histone H3]-lysine79 N-trimethyltransferase: gpp; [histone H4]-N-methyl-L-lysine20 N-methyltransferase: Hmt4-20 (108618025); [histone H3]-lysine27 N-trimethyltransferase EZH2: E(z); [histone H3]-lysine36 N-dimethyltransferase SETMAR: 108608863; calmodulin-lysine N-methyltransferase: 108612006.
  Protein N6,N6-dimethyl-L-lysine => Protein N6,N6,N6-trimethyl-L-lysine. S-Adenosyl-L-methionine + Protein N6,N6-dimethyl-L-lysine <=> S-Adenosyl-L-homocysteine + Protein N6,N6,N6-trimethyl-L-lysine (R04867, EC 2.1.1.354, 2.1.1.355, 2.1.1.356, 2.1.1.359, 2.1.1.360, 2.1.1.366, 2.1.1.60). Catalysed by [histone H3]-lysine4 N-trimethyltransferase ASH1L: ash1; [histone H3]-lysine4 N-trimethyltransferase MLL1: trx; [histone H3]-lysine4 N-trimethyltransferase MLL3: trr; [histone H3]-lysine9 N-trimethyltransferase SUV39H: 108608606; [histone H3]-lysine9 N-trimethyltransferase EHMT: G9a; [histone H3]-N6,N6-dimethyl-lysine9 N-methyltransferase: egg (108615991); [histone H3]-lysine4 N-trimethyltransferase SETD1: Set1; [histone H3]-lysine36 N-trimethyltransferase: Set2, 108619464; [histone H3]-lysine36 N-dimethyltransferase NSD2: NSD; [histone H3]-lysine4/36 N-trimethyltransferase SMYD: Smyd3; [histone H3]-lysine79 N-trimethyltransferase: gpp; [histone H3]-lysine27 N-trimethyltransferase EZH2: E(z); calmodulin-lysine N-methyltransferase: 108612006.
  N6,N6,N6-Trimethyl-L-lysine => (3S)-3-Hydroxy-N6,N6,N6-trimethyl-L-lysine. N6,N6,N6-Trimethyl-L-lysine + 2-Oxoglutarate + Oxygen <=> (3S)-3-Hydroxy-N6,N6,N6-trimethyl-L-lysine + Succinate + CO2 (R03451, EC 1.14.11.8). Catalysed by trimethyllysine dioxygenase: Tmlh (108621783).
  4-Trimethylammoniobutanal => 4-Trimethylammoniobutanoate. 4-Trimethylammoniobutanal + NAD+ + H2O <=> 4-Trimethylammoniobutanoate + NADH + H+ (R03283, EC 1.2.1.3). Catalysed by aldehyde dehydrogenase (NAD+): 108610521, Aldh (108611092), 108621109.
  4-Trimethylammoniobutanoate => Carnitine. 4-Trimethylammoniobutanoate + 2-Oxoglutarate + Oxygen <=> Carnitine + Succinate + CO2 (R02397, EC 1.14.11.1). Catalysed by gamma-butyrobetaine dioxygenase: 108617584, 108619147, 108619371.
